Solute transport > carrier-mediated transport > APC superfamily > aromatic amino acid transporter (HAAAP)
Chenopodium quinoa, MapMan bin assignment (PLAZA 5.0)

Identifier: 24.2.3.8
Parent bin: Solute transport > carrier-mediated transport > APC superfamily

Genes assigned to this bin (4):
AUR62000241, AUR62039720, LOC110688812, LOC110701020
